A KEGG organism pathway
Organism: Corynebacterium urogenitale (Prokaryotes > Bacteria > Actinomycetota > Corynebacterium)
Genes are placed on KEGG's reference pathway by orthology. The organism may not use every step.

Genes:
* CUROG_08710: preprotein translocase subunit SecY [K03076]
* CUROG_09015: preprotein translocase subunit SecE [K03073]
* CUROG_05070: preprotein translocase subunit SecG [K03075]
* CUROG_05350: preprotein translocase subunit SecD [K03072]
* CUROG_05345: preprotein translocase subunit SecF [K03074]
* CUROG_05355: preprotein translocase subunit YajC [K03210]
* misCB (CUROG_00835): Membrane protein insertase MisCB precursor [K03217]
* yidC (CUROG_10525): Membrane protein insertase YidC [K03217]
* CUROG_04615: preprotein translocase subunit SecA [K03070; EC 7.4.2.8]
* CUROG_08000: preprotein translocase subunit SecA [K03070; EC 7.4.2.8]
* ffh (CUROG_06155): Signal recognition particle protein [K03106; EC 3.6.5.4]
* ffs (CUROG_09935): Bacterial small signal recognition particle RNA [K01983]
* ftsY (CUROG_06165): Signal recognition particle receptor FtsY [K03110]
* tatA (CUROG_04770): Sec-independent protein translocase protein TatA [K03116]
* CUROG_06945: sec-independent translocase [K03117]
* tatC (CUROG_04765): Sec-independent protein translocase protein TatC [K03118]
* lepB (CUROG_06095): Signal peptidase I [K03100; EC 3.4.21.89]
* lspA (CUROG_03925): Lipoprotein signal peptidase [K03101; EC 3.4.23.36]

The pathway described above: Protein export - Corynebacterium urogenitale
KEGG pathway cuo03060
Class: Genetic Information Processing > Folding, sorting and degradation
